Tetrahydrofolate biosynthesis in Mycolicibacterium alvei

Class: Cofactor biosynthesis. Proteins placed by automatic annotation (unreviewed entries).

Sub-pathway: 2-amino-4-hydroxy-6-hydroxymethyl-7,8-dihydropteridine diphosphate from 7,8-dihydroneopterin triphosphate
Step 3 of 4: dihydroneopterin aldolase (EC 4.1.2.25); 7,8-dihydroneopterin oxygenase (EC 1.13.11.81). Genes: folB (MALV_41590, A0A6N4UZJ6)
  7,8-dihydroneopterin = 6-hydroxymethyl-7,8-dihydropterin + glycolaldehyde [RHEA:10540]
  7,8-dihydroneopterin + O2 = 7,8-dihydroxanthopterin + glycolaldehyde + formate + H(+) [RHEA:45332]
Step 4 of 4: 2-amino-4-hydroxy-6-hydroxymethyldihydropteridine diphosphokinase (EC 2.7.6.3). Genes: folK (MALV_41600, A0A6N4UYH1)
  6-hydroxymethyl-7,8-dihydropterin + ATP = (7,8-dihydropterin-6-yl)methyl diphosphate + AMP + H(+) [RHEA:11412]

Sub-pathway: 7,8-dihydrofolate from 2-amino-4-hydroxy-6-hydroxymethyl-7,8-dihydropteridine diphosphate and 4-aminobenzoate
Step 1 of 2: dihydropteroate synthase (EC 2.5.1.15). Genes: folP_1 (MALV_41580, A0A6N4UYU4)
  (7,8-dihydropterin-6-yl)methyl diphosphate + 4-aminobenzoate = 7,8-dihydropteroate + diphosphate [RHEA:19949]

Sub-pathway: 5,6,7,8-tetrahydrofolate from 7,8-dihydrofolate
Step 1 of 1: dihydrofolate reductase (EC 1.5.1.3). Genes: folA (MALV_13290, A0A6N4URB4)
  (6S)-5,6,7,8-tetrahydrofolate + NADP(+) = 7,8-dihydrofolate + NADPH + H(+) [RHEA:15009]

Not placed at a step:
Other members. Genes: folP_2 (MALV_49700, A0A6N4V0P9)
